Organism: Schrenkiella parvula
Source: MapMan bin assignment (PLAZA 5.0)

Genes assigned to this bin (2):
- Sp5g18550
- Sp1g16330

MapMan bin: Cell cycle organisation > cytokinesis > phragmoplast disassembly > NACK-PQR signalling pathway > microtubule-destabilizing kinesin (NACK)
Identifier: 13.4.4.1.1
Parent bin: Cell cycle organisation > cytokinesis > phragmoplast disassembly > NACK-PQR signalling pathway
